DTTP biosynthesis in Paenibacillus flagellatus

Class: Pyrimidine metabolism. Proteins placed by automatic annotation (unreviewed entries).

Member: thymidylate synthase (EC 2.1.1.45). Genes: thyA (DLM86_13685, A0A2V5K6R0), thyA (DLM86_26455, A0A2V5KKQ0)
  dUMP + (6R)-5,10-methylene-5,6,7,8-tetrahydrofolate = 7,8-dihydrofolate + dTMP [RHEA:12104]
